# Pantothenate and CoA biosynthesis - Maribacter sp. HTCC2170
KEGG pathway fbc00770
Organism: Maribacter sp. HTCC2170 (Prokaryotes > Bacteria > Bacteroidota > Maribacter)
Projected from a reference pathway through KEGG orthologs, so not all of it need apply to this organism.
Class: Metabolism > Metabolism of cofactors and vitamins

Coenzyme A biosynthesis, pantothenate => CoA (module M00120, complete in this genome)
1. Pantothenate => D-4'-Phosphopantothenate. ATP + Pantothenate <=> ADP + D-4'-Phosphopantothenate (R03018, EC 2.7.1.33). Catalysed by type III pantothenate kinase: FB2170_08414.
2. D-4'-Phosphopantothenate => (R)-4'-Phosphopantothenoyl-L-cysteine. CTP + D-4'-Phosphopantothenate + L-Cysteine <=> CMP + Diphosphate + (R)-4'-Phosphopantothenoyl-L-cysteine (R04231, EC 6.3.2.5). Catalysed by phosphopantothenoylcysteine decarboxylase / phosphopantothenate---cysteine ligase: FB2170_13376.
3. (R)-4'-Phosphopantothenoyl-L-cysteine => Pantetheine 4'-phosphate. (R)-4'-Phosphopantothenoyl-L-cysteine <=> Pantetheine 4'-phosphate + CO2 (R03269, EC 4.1.1.36). Catalysed by phosphopantothenoylcysteine decarboxylase / phosphopantothenate---cysteine ligase: FB2170_13376.
4. Pantetheine 4'-phosphate <=> Dephospho-CoA. ATP + Pantetheine 4'-phosphate <=> Diphosphate + Dephospho-CoA (R03035, EC 2.7.7.3). Catalysed by pantetheine-phosphate adenylyltransferase: FB2170_16366.
5. Dephospho-CoA => CoA. ATP + Dephospho-CoA <=> ADP + CoA (R00130, EC 2.7.1.24). Catalysed by dephospho-CoA kinase: FB2170_13346.

Pantothenate biosynthesis, valine/L-aspartate => pantothenate (module M00119, partly present)
1. L-Valine <=> 3-Methyl-2-oxobutanoic acid. L-Valine + 2-Oxoglutarate <=> 3-Methyl-2-oxobutanoic acid + L-Glutamate (R01214, EC 2.6.1.42). Catalysed by branched-chain amino acid aminotransferase: FB2170_01167, FB2170_10369.
2. 3-Methyl-2-oxobutanoic acid => 2-Dehydropantoate. 5,10-Methylenetetrahydrofolate + 3-Methyl-2-oxobutanoic acid + H2O <=> Tetrahydrofolate + 2-Dehydropantoate (R01226, EC 2.1.2.11). Catalysed by 3-methyl-2-oxobutanoate hydroxymethyltransferase: FB2170_13111.
3. 2-Dehydropantoate <=> (R)-Pantoate. Reaction R02472. No gene is listed for this step.
4. New starting compound: L-Aspartate => beta-Alanine. L-Aspartate <=> beta-Alanine + CO2 (R00489, EC 4.1.1.11). Catalysed by aspartate 1-decarboxylase: FB2170_07374.
5. (R)-Pantoate + beta-Alanine => Pantothenate. ATP + (R)-Pantoate + beta-Alanine <=> AMP + Diphosphate + Pantothenate (R02473, EC 6.3.2.1). Catalysed by pantoate--beta-alanine ligase: FB2170_07379.

Further reactions
  3-Aminopropanal => beta-Alanine. 3-Aminopropanal + NAD+ + H2O <=> beta-Alanine + NADH + H+ (R00904, EC 1.2.1.3). Catalysed by aldehyde dehydrogenase (NAD+): FB2170_12341.
  CoA + Apo-[acyl-carrier protein] => Acyl-carrier protein + Adenosine 3',5'-bisphosphate. CoA + Apo-[acyl-carrier protein] <=> Adenosine 3',5'-bisphosphate + Acyl-carrier protein (R01625, EC 2.7.8.-). Catalysed by 4'-phosphopantetheinyl transferase: FB2170_07539.
  Acyl-carrier protein => Pantetheine 4'-phosphate + Apo-[acyl-carrier protein]. Acyl-carrier protein + H2O <=> Pantetheine 4'-phosphate + Apo-[acyl-carrier protein] (R01623, EC 3.1.4.14). Catalysed by acyl carrier protein phosphodiesterase: FB2170_12051.
  Pyruvate => (S)-2-Acetolactate. (S)-2-Acetolactate + CO2 <=> 2 Pyruvate (R00226, EC 2.2.1.6). Catalysed by acetolactate synthase I/II/III large subunit: FB2170_12296; acetolactate synthase I/III small subunit: FB2170_12291.
  (S)-2-Acetolactate => (R)-2,3-Dihydroxy-3-methylbutanoate. (R)-2,3-Dihydroxy-3-methylbutanoate + NADP+ <=> (S)-2-Acetolactate + NADPH + H+ (R04439, EC 1.1.1.86). Catalysed by ketol-acid reductoisomerase: FB2170_12286.
  (R)-2,3-Dihydroxy-3-methylbutanoate => 3-Methyl-2-oxobutanoic acid. (R)-2,3-Dihydroxy-3-methylbutanoate <=> 3-Methyl-2-oxobutanoic acid + H2O (R04441, EC 4.2.1.9). Catalysed by dihydroxy-acid dehydratase: FB2170_12301.
  Pantetheine => Pantetheine 4'-phosphate. ATP + Pantetheine <=> ADP + Pantetheine 4'-phosphate (R02971, EC 2.7.1.33). Catalysed by type III pantothenate kinase: FB2170_08414.
  N-((R)-Pantothenoyl)-L-cysteine => (R)-4'-Phosphopantothenoyl-L-cysteine. ATP + N-((R)-Pantothenoyl)-L-cysteine <=> ADP + (R)-4'-Phosphopantothenoyl-L-cysteine (R04391, EC 2.7.1.33). Catalysed by type III pantothenate kinase: FB2170_08414.

Modules complete in this genome
  Valine/isoleucine biosynthesis, pyruvate => valine / 2-oxobutanoate => isoleucine (M00019)
  Coenzyme A biosynthesis, pantothenate => CoA (M00120)
